Pathway: Biosynthesis of unsaturated fatty acids - Massilia antarctica
KEGG pathway manc01040
Organism: Massilia antarctica (Prokaryotes > Bacteria > Betaproteobacteria > Massilia)
Genes are placed on KEGG's reference pathway by orthology. The organism may not use every step.
Class: Metabolism > Lipid metabolism

Reactions:
  Palmitoyl-CoA => Hexadecanoic acid. Palmitoyl-CoA + H2O <=> CoA + Hexadecanoic acid (R01274, EC 3.1.2.2, 3.1.2.-). Catalysed by acyl-CoA thioesterase I: IV454_24625; acyl-CoA thioesterase: IV454_05840.
  Stearoyl-CoA => Oleoyl-CoA. Stearoyl-CoA + 2 Ferrocytochrome b5 + Oxygen + 2 H+ <=> Oleoyl-CoA + 2 Ferricytochrome b5 + 2 H2O (R02222, EC 1.14.19.1). Catalysed by stearoyl-CoA desaturase (Delta-9 desaturase): IV454_01365.
  Palmitoyl-CoA => Palmitoleoyl-CoA. Palmitoyl-CoA + 2 Ferrocytochrome b5 + Oxygen + 2 H+ <=> Palmitoleoyl-CoA + 2 Ferricytochrome b5 + 2 H2O (R12173, EC 1.14.19.1). Catalysed by stearoyl-CoA desaturase (Delta-9 desaturase): IV454_01365.
